UDP-N-acetyl-alpha-D-glucosamine biosynthesis in Streptomyces dioscori

Class: Nucleotide-sugar biosynthesis. Proteins placed by automatic annotation (unreviewed entries).

Sub-pathway: UDP-N-acetyl-alpha-D-glucosamine from N-acetyl-alpha-D-glucosamine 1-phosphate
Step 1 of 1: UDP-N-acetylglucosamine diphosphorylase (EC 2.7.7.23); glucosamine-1-phosphate N-acetyltransferase (EC 2.3.1.157). Genes: glmU (C6Y14_07010, A0A2P8QD00)
  N-acetyl-alpha-D-glucosamine 1-phosphate + UTP + H(+) = UDP-N-acetyl-alpha-D-glucosamine + diphosphate [RHEA:13509]
  alpha-D-glucosamine 1-phosphate + acetyl-CoA = N-acetyl-alpha-D-glucosamine 1-phosphate + CoA + H(+) [RHEA:13725]
